TRNA-queuosine biosynthesis in Bifidobacterium mongoliense DSM 21395

Class: tRNA modification. Proteins placed by automatic annotation (unreviewed entries).

Member: tRNA-guanosine(34) preQ1 transglycosylase (EC 2.4.2.29). Genes: tgt (BMON_1017, A0A087C228)
  7-aminomethyl-7-carbaguanine + guanosine(34) in tRNA = 7-aminomethyl-7-carbaguanosine(34) in tRNA + guanine [RHEA:24104]
